Organism: Rhinolophus ferrumequinum. Proteins placed by automatic annotation (unreviewed entries).

Member: tRNA 4-demethylwyosine synthase (AdoMet-dependent) (EC 4.1.3.44). Genes: LOC117024741 (A0A671FDC5)
  N(1)-methylguanosine(37) in tRNA(Phe) + pyruvate + S-adenosyl-L-methionine = 4-demethylwyosine(37) in tRNA(Phe) + 5'-deoxyadenosine + L-methionine + CO2 + H2O [RHEA:36347]
Member: tRNA(Phe) 7-[(3-amino-3-carboxypropyl)-4-demethylwyosine(37)-N(4)]-methyltransferase (EC 2.1.1.282). Genes: TYW3 (A0A671E3S1)
  4-demethyl-7-[(3S)-3-amino-3-carboxypropyl]wyosine(37) in tRNA(Phe) + S-adenosyl-L-methionine = 7-[(3S)-3-amino-3-carboxypropyl]wyosine(37) in tRNA(Phe) + S-adenosyl-L-homocysteine + H(+) [RHEA:36635]

Pathway: wybutosine-tRNA(Phe) biosynthesis (trna modification) in Rhinolophus ferrumequinum.
